Spirosoma foliorum KCTC 72228
=============================

Carbohydrate-active enzymes of this genome, by CAZy family (locus or protein name [GenBank protein]).
Taxonomy ID: 2710596
Lineage: cellular organisms; Bacteria; Pseudomonadati; FCB group; Bacteroidota/Chlorobiota group; Bacteroidota; Cytophagia; Cytophagales; Cytophagaceae; Spirosoma
Glycoside Hydrolases (GH) in 147 proteins; GlycosylTransferases (GT) in 117 proteins; Polysaccharide Lyases (PL) in 4 proteins; Carbohydrate Esterases (CE) in 18 proteins; Carbohydrate-Binding Modules (CBM) in 32 proteins

GH1 (4): H3H32_10175 [QMW05217.1]; H3H32_04450 (fragment) [QMW04210.1]; H3H32_26875 [QMW01550.1]; H3H32_03045 [QMW03950.1]
GH2 (7): H3H32_34420 [QMW07183.1]; H3H32_06760 [QMW06863.1]; H3H32_30620 [QMW02232.1]; H3H32_06830 [QMW04640.1]; H3H32_21060 [QMW00488.1]; H3H32_04265 [QMW04179.1]; H3H32_21575 [QMW00581.1]
GH3 (3): H3H32_00375 [QMW03462.1]; H3H32_05155 [QMW04337.1]; H3H32_31690 [QMW02427.1]
GH5 (3): H3H32_02575 [QMW03861.1]; H3H32_06530 [QMW04586.1]; H3H32_21230 [QMW00519.1]
GH9 (2): H3H32_30435 [QMW02197.1]; H3H32_06255 [QMW04539.1]
GH9+CE4 (1): H3H32_36290 [QMW03266.1]
GH10 (5): H3H32_35735 [QMW07199.1]; H3H32_35725 [QMW03161.1]; H3H32_06815 [QMW04637.1]; H3H32_34465 [QMW02934.1]; H3H32_06810 [QMW04636.1]
GH13 (8): H3H32_14065 [QMW05935.1]; H3H32_26770 (TreS) [QMW07097.1]; H3H32_24190 [QMW01054.1]; H3H32_00645 [QMW03512.1]; H3H32_05775 [QMW04450.1]; H3H32_03095 (TreY) [QMW03960.1]; H3H32_21565 [QMW00579.1]; H3H32_05780 [QMW04451.1]
GH16 (2): H3H32_17235 [QMW06509.1]; H3H32_20955 [QMW00472.1]
GH18 (1): H3H32_02460 [QMW06822.1]
GH19 (1): H3H32_16360 [QMW06342.1]
GH20 (8): H3H32_12480 [QMW05640.1]; H3H32_14590 [QMW06028.1]; H3H32_16705 [QMW06410.1]; H3H32_14445 [QMW06004.1]; H3H32_02440 [QMW03838.1]; H3H32_02905 [QMW03923.1]; H3H32_21170 [QMW00508.1]; H3H32_35185 [QMW03067.1]
GH23 (5): H3H32_25485 [QMW07084.1]; H3H32_09905 [QMW06907.1]; H3H32_25490 [QMW01295.1]; H3H32_35195 [QMW03068.1]; H3H32_25495 [QMW01296.1]
GH23+CBM50+CBM50 (2): H3H32_29370 [QMW07128.1]; H3H32_25145 [QMW01235.1]
GH23+CBM50+CBM50+CBM50 (1): H3H32_01825 [QMW03720.1]
GH25 (1): H3H32_19850 [QMW00278.1]
GH28 (3): H3H32_12745 [QMW05687.1]; H3H32_26035 [QMW01394.1]; H3H32_05125 [QMW04332.1]
GH29 (3): H3H32_35700 (fragment) [QMW07198.1]; H3H32_02455 [QMW03841.1]; H3H32_00790 [QMW03539.1]
GH29+CBM32+CBM32 (1): H3H32_02450 [QMW03840.1]
GH29+CBM47 (1): H3H32_13125 [QMW05758.1]
GH30 (2): H3H32_12830 [QMW05702.1]; H3H32_33135 [QMW02693.1]
GH31 (1): H3H32_01250 [QMW03622.1]
GH32 (2): H3H32_09855 [QMW05162.1]; H3H32_02540 [QMW03855.1]
GH33 (1): H3H32_21780 [QMW00617.1]
GH36 (1): H3H32_35180 [QMW03066.1]
GH37 (1): H3H32_26765 (TreA) [QMW07096.1]
GH39 (1): H3H32_20950 [QMW00471.1]
GH42 (1): H3H32_05165 [QMW06846.1]
GH43 (7): H3H32_17595 [QMW06575.1]; H3H32_13585 [QMW06939.1]; H3H32_35730 [QMW03162.1]; H3H32_04320 [QMW04186.1]; H3H32_35855 [QMW03185.1]; H3H32_04535 [QMW04226.1]; H3H32_07830 [QMW04820.1]
GH43+CBM91 (2): H3H32_18815 [QMW06794.1]; H3H32_35665 [QMW07195.1]
GH43+GH43 (1): H3H32_21750 [QMW00611.1]
GH51 (1): H3H32_04995 [QMW04308.1]
GH65 (1): H3H32_09625 [QMW05118.1]
GH67 (1): H3H32_34455 [QMW02932.1]
GH77 (1): H3H32_29460 (MalQ) [QMW02022.1]
GH78 (4): H3H32_09805 [QMW06906.1]; H3H32_28850 [QMW01911.1]; H3H32_35330 [QMW03094.1]; H3H32_07805 [QMW04815.1]
GH88 (3): H3H32_17700 [QMW06594.1]; H3H32_28970 [QMW01934.1]; H3H32_07145 [QMW04698.1]
GH92 (5): H3H32_11830 [QMW05519.1]; H3H32_18215 (fragment) [QMW06681.1]; H3H32_03115 [QMW03964.1]; H3H32_07755 [QMW04805.1]; H3H32_07760 [QMW04806.1]
GH95 (4): H3H32_10110 [QMW05205.1]; H3H32_15540 (fragment) [QMW06194.1]; H3H32_04580 [QMW04234.1]; H3H32_35660 [QMW03155.1]
GH97 (4): H3H32_07140 [QMW04697.1]; H3H32_07125 [QMW04695.1]; H3H32_08050 [QMW04854.1]; H3H32_05030 [QMW04314.1]
GH105 (3): H3H32_17675 [QMW06590.1]; H3H32_12930 [QMW05721.1]; H3H32_01810 [QMW03717.1]
GH106 (4): H3H32_17530 [QMW06562.1]; H3H32_21570 [QMW00580.1]; H3H32_05145 [QMW04335.1]; H3H32_04770 [QMW04268.1]
GH109 (2): H3H32_17765 [QMW06606.1]; H3H32_14600 [QMW06029.1]
GH116 (1): H3H32_19920 [QMW00291.1]
GH125 (1): H3H32_36495 [QMW07207.1]
GH127 (2): H3H32_15455 [QMW06967.1]; H3H32_34745 (fragment) [QMW02987.1]
GH130 (3): H3H32_19895 [QMW00286.1]; H3H32_21900 [QMW00637.1]; H3H32_19175 [QMW00153.1]
GH138 (1): H3H32_15460 [QMW06180.1]
GH139 (1): H3H32_04570 [QMW04232.1]
GH140 (2): H3H32_06720 [QMW04620.1]; H3H32_30110 [QMW02145.1]
GH142 (1): H3H32_06160 [QMW04522.1]
GH144 (2): H3H32_27190 [QMW01611.1]; H3H32_27185 [QMW01610.1]
GH146 (2): H3H32_35675 [QMW07196.1]; H3H32_07120 [QMW04694.1]
GH151 (1): H3H32_36080 [QMW03230.1]
GH154 (1): H3H32_14990 [QMW06100.1]
GH158 (1): H3H32_11545 [QMW05468.1]
GH171 (2): H3H32_18115 [QMW06662.1]; H3H32_01430 [QMW03651.1]
GH177 (1): H3H32_29125 [QMW01961.1]
GHnc (3): H3H32_12685 [QMW05676.1]; H3H32_10035 [QMW05190.1]; H3H32_05410 [QMW04383.1]
GT1 (2): H3H32_08990 [QMW05007.1]; H3H32_32235 [QMW02527.1]
GT2 (46): H3H32_13695 [QMW05865.1]; H3H32_14085 [QMW05939.1]; H3H32_13525 [QMW05835.1]; H3H32_13615 [QMW05850.1]; H3H32_14295 [QMW05976.1]; H3H32_14110 [QMW05943.1]; H3H32_14345 [QMW05986.1]; H3H32_10460 [QMW05267.1]; H3H32_13515 [QMW05833.1]; H3H32_14335 [QMW05984.1]; H3H32_16745 [QMW06979.1]; H3H32_10570 [QMW05287.1]; H3H32_14280 [QMW05973.1]; H3H32_13800 [QMW05885.1]; H3H32_12265 [QMW05600.1]; H3H32_10560 [QMW05285.1]; H3H32_29050 [QMW01949.1]; H3H32_28510 (fragment) [QMW01851.1]; H3H32_28090 [QMW01776.1]; H3H32_27025 [QMW01579.1]; H3H32_19405 [QMW00197.1]; H3H32_31650 [QMW02421.1]; H3H32_26890 [QMW01553.1]; H3H32_31485 [QMW02388.1]; H3H32_34575 [QMW02956.1]; H3H32_28495 [QMW01848.1]; H3H32_01740 [QMW03704.1]; H3H32_28475 [QMW01844.1]; H3H32_28485 [QMW01846.1]; H3H32_28460 [QMW01841.1]; H3H32_03375 [QMW04011.1]; H3H32_03390 [QMW04014.1]; H3H32_24865 [QMW01181.1]; H3H32_31645 [QMW02420.1]; H3H32_32485 [QMW02572.1]; H3H32_24955 [QMW01198.1]; H3H32_03065 [QMW03954.1]; H3H32_00705 [QMW03522.1]; H3H32_31495 [QMW02390.1]; H3H32_31135 [QMW02325.1]; H3H32_28490 [QMW01847.1]; H3H32_06485 (fragment) [QMW04577.1]; H3H32_22260 [QMW00704.1]; H3H32_03145 [QMW03968.1]; H3H32_21985 [QMW00653.1]; H3H32_05695 [QMW04435.1]
GT2+GH26 (1): H3H32_13670 [QMW05860.1]
GT3 (1): H3H32_32285 [QMW02536.1]
GT4 (35): H3H32_10450 [QMW05265.1]; H3H32_13625 [QMW05852.1]; H3H32_14255 [QMW05969.1]; H3H32_14305 [QMW05978.1]; H3H32_13540 [QMW05838.1]; H3H32_13630 [QMW05853.1]; H3H32_14310 [QMW05979.1]; H3H32_17540 [QMW06564.1]; H3H32_14290 [QMW05975.1]; H3H32_03395 [QMW04015.1]; H3H32_28560 [QMW01861.1]; H3H32_03230 [QMW03984.1]; H3H32_19180 [QMW00154.1]; H3H32_03415 [QMW04019.1]; H3H32_22255 [QMW00703.1]; H3H32_23040 (BshA) [QMW00845.1]; H3H32_26315 [QMW01447.1]; H3H32_26990 [QMW01572.1]; H3H32_27060 [QMW01586.1]; H3H32_05925 [QMW04478.1]; H3H32_03405 [QMW04017.1]; H3H32_06535 [QMW04587.1]; H3H32_26285 [QMW01441.1]; H3H32_03380 [QMW04012.1]; H3H32_27075 [QMW01589.1]; H3H32_26540 [QMW01490.1]; H3H32_35025 [QMW03038.1]; H3H32_03085 [QMW03958.1]; H3H32_27065 [QMW01587.1]; H3H32_26310 [QMW01446.1]; H3H32_03215 [QMW03981.1]; H3H32_28530 [QMW01855.1]; H3H32_03400 [QMW04016.1]; H3H32_03175 [QMW03974.1]; H3H32_06525 [QMW04585.1]
GT5 (1): H3H32_24415 (fragment) [QMW01098.1]
GT9 (7): H3H32_15260 [QMW06146.1]; H3H32_14270 [QMW05971.1]; H3H32_17535 [QMW06563.1]; H3H32_15250 [QMW06963.1]; H3H32_31505 [QMW02392.1]; H3H32_03155 [QMW03970.1]; H3H32_23015 [QMW00840.1]
GT11 (1): H3H32_30085 [QMW02140.1]
GT19 (1): H3H32_23495 (LpxB) [QMW00925.1]
GT20 (1): H3H32_26785 [QMW01534.1]
GT26 (3): H3H32_10440 [QMW05263.1]; H3H32_06540 [QMW04588.1]; H3H32_03365 [QMW04009.1]
GT28 (1): H3H32_27300 (MurG) [QMW01632.1]
GT35 (1): H3H32_24070 (GlgP) [QMW01032.1]
GT51 (5): H3H32_16960 [QMW06458.1]; H3H32_29160 (PbpC) [QMW01967.1]; H3H32_02635 [QMW03872.1]; H3H32_20745 [QMW00435.1]; H3H32_06120 (MtgA) [QMW04515.1]
GT105 (1): H3H32_25795 [QMW01351.1]
GT119 (2): H3H32_20650 (RodA) [QMW00416.1]; H3H32_27290 [QMW01630.1]
GTnc (8): H3H32_14265 [QMW05970.1]; H3H32_22910 [QMW07060.1]; H3H32_13520 [QMW05834.1]; H3H32_14285 [QMW05974.1]; H3H32_05535 [QMW04407.1]; H3H32_26345 [QMW01453.1]; H3H32_01570 [QMW03673.1]; H3H32_22225 (PseG) [QMW00697.1]
PL1 (1): H3H32_05015 [QMW06844.1]
PL12 (1): H3H32_26290 [QMW01442.1]
PL33 (1): H3H32_25965 [QMW01381.1]
PL35 (1): H3H32_29870 [QMW02098.1]
CE4 (1): H3H32_10565 [QMW05286.1]
CE6 (2): H3H32_21145 [QMW00503.1]; H3H32_35690 [QMW03156.1]
CE7 (1): H3H32_11565 [QMW05471.1]
CE8 (1): H3H32_26040 [QMW01395.1]
CE9 (2): H3H32_14645 (NagA) [QMW06037.1]; H3H32_19350 (NagA) [QMW00186.1]
CE11 (1): H3H32_23885 [QMW01000.1]
CE14 (2): H3H32_04865 (Bshb1) [QMW04287.1]; H3H32_04060 (Bshb1) [QMW04139.1]
CE15 (4): H3H32_11730 [QMW05499.1]; H3H32_34445 [QMW07185.1]; H3H32_04600 [QMW04238.1]; H3H32_23720 [QMW00968.1]
CE19 (1): H3H32_30680 [QMW02244.1]
CE20 (2): H3H32_16045 [QMW06281.1]; H3H32_23715 [QMW00967.1]
CBM3 (3): H3H32_08545 (fragment) [QMW04931.1]; H3H32_08540 [QMW04930.1]; H3H32_03310 [QMW03999.1]
CBM3+CBM3 (1): H3H32_07115 [QMW04693.1]
CBM4 (1): H3H32_03325 [QMW04001.1]
CBM6 (6): H3H32_12720 [QMW05682.1]; H3H32_36500 [QMW03303.1]; H3H32_00535 [QMW03492.1]; H3H32_26130 [QMW01411.1]; H3H32_07885 [QMW04829.1]; H3H32_34500 [QMW02941.1]
CBM13+CBM13 (1): H3H32_22745 [QMW00794.1]
CBM38 (1): H3H32_21765 [QMW00614.1]
CBM48+GH13 (5): H3H32_27645 [QMW07107.1]; H3H32_26745 [QMW01529.1]; H3H32_24275 (TreZ) [QMW01071.1]; H3H32_19970 (GlgX) [QMW00301.1]; H3H32_23545 (GlgB) [QMW00934.1]
CBM50 (2): H3H32_13055 [QMW05744.1]; H3H32_00760 (LysM) [QMW03533.1]
CBM50+CBM50 (1): H3H32_20420 [QMW00375.1]
CBM57 (1): H3H32_31425 [QMW02377.1]
CBM108 (1): H3H32_26030 [QMW01393.1]
CBMnc (1): H3H32_06150 [QMW04520.1]
CBMnc+GH78 (1): H3H32_00190 [QMW03426.1]